S-adenosyl-L-methionine biosynthesis in Exophiala dermatitidis NIH/UT8656

Class: Amino-acid biosynthesis. Proteins placed by automatic annotation (unreviewed entries).

Sub-pathway: S-adenosyl-L-methionine from L-methionine
Step 1 of 1: methionine adenosyltransferase (EC 2.5.1.6). Genes: HMPREF1120_00987 (H6BL31)
  L-methionine + ATP + H2O = S-adenosyl-L-methionine + phosphate + diphosphate [RHEA:21080]

Not placed at a step:
Other members. Genes: HMPREF1120_02367 (H6BSI5)
